NAD(+) biosynthesis in Algoriphagus aquimarinus

Class: Cofactor biosynthesis. Proteins placed by automatic annotation (unreviewed entries).

Sub-pathway: nicotinate D-ribonucleotide from nicotinate
Step 1 of 1: nicotinate phosphoribosyltransferase (EC 6.3.4.21). Genes: SAMN04489723_10835 (A0A1I1AI13)
  5-phospho-alpha-D-ribose 1-diphosphate + nicotinate + ATP + H2O = nicotinate beta-D-ribonucleotide + ADP + phosphate + diphosphate [RHEA:36163]

Sub-pathway: quinolinate from L-kynurenine
Step 1 of 3: kynurenine 3-monooxygenase (EC 1.14.13.9). Genes: kmo (SAMN04489723_11529, A0A1I1BSE9)
  L-kynurenine + NADPH + O2 + H(+) = 3-hydroxy-L-kynurenine + NADP(+) + H2O [RHEA:20545]
Step 2 of 3: kynureninase (EC 3.7.1.3). Genes: kynU (SAMN04489723_11530, A0A1I1BRA4)
  L-kynurenine + H2O = anthranilate + L-alanine + H(+) [RHEA:16813]
  3-hydroxy-L-kynurenine + H2O = 3-hydroxyanthranilate + L-alanine + H(+) [RHEA:25143]
Step 3 of 3: 3-hydroxyanthranilate 3,4-dioxygenase (EC 1.13.11.6). Genes: nbaC (SAMN04489723_11532, A0A1I1BNN9)
  3-hydroxyanthranilate + O2 = (2Z,4Z)-2-amino-3-carboxymuconate 6-semialdehyde [RHEA:17953]

Sub-pathway: nicotinate D-ribonucleotide from quinolinate
Step 1 of 1: nicotinate-nucleotide diphosphorylase (carboxylating) (EC 2.4.2.19). Genes: SAMN04489723_101361 (A0A1I0VSV5)
  nicotinate beta-D-ribonucleotide + CO2 + diphosphate = quinolinate + 5-phospho-alpha-D-ribose 1-diphosphate + 2 H(+) [RHEA:12733]

Sub-pathway: deamido-NAD(+) from nicotinate D-ribonucleotide
Step 1 of 1: nicotinate-nucleotide adenylyltransferase (EC 2.7.7.18). Genes: nadD (SAMN04489723_102111, A0A1I0WGQ8)
  nicotinate beta-D-ribonucleotide + ATP + H(+) = deamido-NAD(+) + diphosphate [RHEA:22860]

Sub-pathway: NAD(+) from deamido-NAD(+) (L-Gln route)
Step 1 of 1: NAD(+) synthase (glutamine-hydrolyzing) (EC 6.3.5.1). Genes: nadE (SAMN04489723_11099, A0A1I1B1D7)
  deamido-NAD(+) + L-glutamine + ATP + H2O = L-glutamate + AMP + diphosphate + NAD(+) + H(+) [RHEA:24384]
